A KEGG organism pathway
Organism: Rhodoferax saidenbachensis (Prokaryotes > Bacteria > Betaproteobacteria > Rhodoferax)
Genes are placed on KEGG's reference pathway by orthology. The organism may not use every step.
Only part of this genome's gene assignments is listed here.

Reaction sequence 1:
1. Acetyl-CoA + Oxaloacetate <=> Citrate. Citrate + CoA <=> Acetyl-CoA + H2O + Oxaloacetate (R00351, EC 2.3.3.1). Catalysed by citrate synthase: RS694_06355.
2. Citrate <=> cis-Aconitate. Citrate <=> cis-Aconitate + H2O (R01325, EC 4.2.1.3). Catalysed by aconitate hydratase 2 / 2-methylisocitrate dehydratase: RS694_06405; aconitate hydratase A / 2-methylisocitrate dehydratase: acnA (RS694_13410).
3. cis-Aconitate <=> Isocitrate. Isocitrate <=> cis-Aconitate + H2O (R01900, EC 4.2.1.3). Catalysed by aconitate hydratase 2 / 2-methylisocitrate dehydratase: RS694_06405; aconitate hydratase A / 2-methylisocitrate dehydratase: acnA.
4. Isocitrate => Glyoxylate. Isocitrate <=> Succinate + Glyoxylate (R00479, EC 4.1.3.1). Catalysed by isocitrate/methylisocitrate lyase: RS694_08985.
5. Acetyl-CoA + Glyoxylate <=> (S)-Malate. (S)-Malate + CoA <=> Acetyl-CoA + H2O + Glyoxylate (R00472, EC 2.3.3.9). Catalysed by malate synthase: RS694_18480.
6. (S)-Malate <=> Oxaloacetate. (S)-Malate + NAD+ <=> Oxaloacetate + NADH + H+ (R00342, EC 1.1.1.37). Catalysed by malate dehydrogenase: RS694_06390.

Reaction sequence 2 (genes listed for only part of it):
1. Propanoyl-CoA => (S)-Methylmalonyl-CoA. ATP + Propanoyl-CoA + HCO3- <=> ADP + Orthophosphate + (S)-Methylmalonyl-CoA (R01859, EC 6.4.1.3). Catalysed by propionyl-CoA carboxylase alpha subunit: RS694_11900; propionyl-CoA carboxylase beta subunit: RS694_11910.
2. (S)-Methylmalonyl-CoA => (R)-Methylmalonyl-CoA. Reaction R02765.
3. (R)-Methylmalonyl-CoA <=> Succinyl-CoA (R00833, EC 5.4.99.2). Catalysed by methylmalonyl-CoA mutase: RS694_11925.

Further reactions:
- Acetyl-CoA => Acetoacetyl-CoA. 2 Acetyl-CoA <=> CoA + Acetoacetyl-CoA (R00238, EC 2.3.1.9). Catalysed by acetyl-CoA C-acetyltransferase: RS694_03270, RS694_06035, RS694_09110, RS694_09750, RS694_09845, RS694_11100.
- Glycolate + Oxygen <=> Glyoxylate + Hydrogen peroxide (R00475, EC 1.1.3.15). Catalysed by glycolate dehydrogenase iron-sulfur subunit: RS694_01200.
- Glycine => L-Serine. 5,10-Methylenetetrahydrofolate + Glycine + H2O <=> Tetrahydrofolate + L-Serine (R00945, EC 2.1.2.1). Catalysed by glycine hydroxymethyltransferase: glyA (RS694_12265).
- Hydroxypyruvate => D-Glycerate. D-Glycerate + NAD+ <=> Hydroxypyruvate + NADH + H+ (R01388, EC 1.1.1.81). Catalysed by glyoxylate/hydroxypyruvate/2-ketogluconate reductase: RS694_08310; glyoxylate/hydroxypyruvate reductase: RS694_03330.
- Hydroxypyruvate => D-Glycerate. D-Glycerate + NADP+ <=> Hydroxypyruvate + NADPH + H+ (R01392, EC 1.1.1.79, 1.1.1.81). Catalysed by glyoxylate/hydroxypyruvate/2-ketogluconate reductase: RS694_08310; glyoxylate/hydroxypyruvate reductase: RS694_03330.
- Glycine => Ammonia. Glycine + Tetrahydrofolate + NAD+ <=> 5,10-Methylenetetrahydrofolate + Ammonia + CO2 + NADH + H+ (R01221, EC 1.4.1.27). Catalysed by glycine cleavage system P protein (glycine dehydrogenase): RS694_07000; dihydrolipoyl dehydrogenase: RS694_11420, RS694_11705; glycine cleavage system T protein (aminomethyltransferase): gcvT (RS694_07010); glycine cleavage system H protein: RS694_07005.
- Glycolate <=> Glyoxylate. Glycolate + NADP+ <=> Glyoxylate + NADPH + H+ (R00465, EC 1.1.1.79). Catalysed by glyoxylate/hydroxypyruvate/2-ketogluconate reductase: RS694_08310; glyoxylate/hydroxypyruvate reductase: RS694_03330.
- Glycolate => Glyoxylate. Glycolate + Acceptor <=> Glyoxylate + Reduced acceptor (R00476, EC 1.1.99.14). Catalysed by glycolate dehydrogenase iron-sulfur subunit: RS694_01200.
- L-Glutamate => L-Glutamine. ATP + L-Glutamate + Ammonia <=> ADP + Orthophosphate + L-Glutamine (R00253, EC 6.3.1.2). Catalysed by glutamine synthetase: RS694_06770, RS694_08980.
- D-Glycerate => 2-Phospho-D-glycerate. D-Glycerate + ATP <=> 2-Phospho-D-glycerate + ADP (R08572, EC 2.7.1.165). Catalysed by glycerate 2-kinase: RS694_04820.
- Acetate => Acetyl-CoA. ATP + Acetate + CoA <=> AMP + Diphosphate + Acetyl-CoA (R00235, EC 6.2.1.1). Catalysed by acetyl-CoA synthetase: RS694_05140, RS694_07695.

This pathway is Glyoxylate and dicarboxylate metabolism - Rhodoferax saidenbachensis.
KEGG pathway rsb00630
Class: Metabolism > Carbohydrate metabolism

Modules complete in this genome:
- Glyoxylate cycle (M00012)
- Glycine cleavage system (M00621)
